BnaC05g48100D targets
Brassica napus, PlantRegMap

Method: promoter motif matches that lie in conserved elements or pass the FunTFBS conservation filter

Targets with a functional binding site (FunTFBS) (17):
BnaC02g38130D, BnaA02g05290D, BnaC08g36970D, BnaC05g45290D, BnaA06g34570D, BnaA07g38930D, BnaA04g10450D, BnaC05g02690D, BnaA07g08240D, BnaC03g40120D, BnaA09g44980D, BnaC03g61910D, BnaC03g40130D, BnaA08g16510D, BnaC07g21300D, BnaC04g30550D, BnaC03g71570D
